Glycerophospholipid metabolism - Spiribacter roseus
KEGG pathway sros00564
Organism: Spiribacter roseus (Prokaryotes > Bacteria > other Gammaproteobacteria > Spiribacter)
Projected from a reference pathway through KEGG orthologs, so not all of it need apply to this organism.
Class: Metabolism > Lipid metabolism

Phosphatidylcholine (PC) biosynthesis, PE => PC (module M00091, complete in this genome)
Step 1: Phosphatidylethanolamine => Phosphatidyl-N-methylethanolamine. S-Adenosyl-L-methionine + Phosphatidylethanolamine <=> S-Adenosyl-L-homocysteine + Phosphatidyl-N-methylethanolamine (R02056, EC 2.1.1.17). Catalysed by phosphatidylethanolamine/phosphatidyl-N-methylethanolamine N-methyltransferase: BBH56_03380.
Step 2: Phosphatidyl-N-methylethanolamine => Phosphatidyl-N-dimethylethanolamine. S-Adenosyl-L-methionine + Phosphatidyl-N-methylethanolamine <=> S-Adenosyl-L-homocysteine + Phosphatidyl-N-dimethylethanolamine (R03424, EC 2.1.1.71). Catalysed by phosphatidylethanolamine/phosphatidyl-N-methylethanolamine N-methyltransferase: BBH56_03380.
Step 3: Phosphatidyl-N-dimethylethanolamine => Phosphatidylcholine. S-Adenosyl-L-methionine + Phosphatidyl-N-dimethylethanolamine <=> S-Adenosyl-L-homocysteine + Phosphatidylcholine (R01320, EC 2.1.1.71). Catalysed by phosphatidylethanolamine/phosphatidyl-N-methylethanolamine N-methyltransferase: BBH56_03380.

Phosphatidylethanolamine (PE) biosynthesis, PA => PS => PE (module M00093, complete in this genome)
Step 1: Phosphatidate => CDP-diacylglycerol. CTP + Phosphatidate <=> Diphosphate + CDP-diacylglycerol (R01799, EC 2.7.7.41). Catalysed by phosphatidate cytidylyltransferase: BBH56_04330.
Step 2: CDP-diacylglycerol => Phosphatidylserine. CDP-diacylglycerol + L-Serine <=> CMP + Phosphatidylserine (R01800, EC 2.7.8.8). Catalysed by CDP-diacylglycerol---serine O-phosphatidyltransferase: BBH56_01715.
Step 3: Phosphatidylserine => Phosphatidylethanolamine. Phosphatidylserine <=> Phosphatidylethanolamine + CO2 (R02055, EC 4.1.1.65). Catalysed by phosphatidylserine decarboxylase: BBH56_06525.

Further reactions
- sn-Glycero-3-phosphocholine => sn-Glycerol 3-phosphate + Choline. sn-Glycero-3-phosphocholine + H2O <=> Choline + sn-Glycerol 3-phosphate (R01030, EC 3.1.4.46). Catalysed by glycerophosphoryl diester phosphodiesterase: BBH56_05310.
- sn-Glycerol 3-phosphate <=> Glycerone phosphate. sn-Glycerol 3-phosphate + NAD+ <=> Glycerone phosphate + NADH + H+ (R00842, EC 1.1.1.94). Catalysed by glycerol-3-phosphate dehydrogenase (NAD(P)+): BBH56_08730.
- 1-Acyl-sn-glycerol 3-phosphate => Phosphatidate. Phosphatidate + CoA <=> 1-Acyl-sn-glycerol 3-phosphate + Acyl-CoA (R02241, EC 2.3.1.51). Catalysed by 1-acyl-sn-glycerol-3-phosphate acyltransferase: BBH56_08690.
- sn-Glycerol 3-phosphate <=> Glycerone phosphate. sn-Glycerol 3-phosphate + NADP+ <=> Glycerone phosphate + NADPH + H+ (R00844, EC 1.1.1.94). Catalysed by glycerol-3-phosphate dehydrogenase (NAD(P)+): BBH56_08730.
- sn-Glycerol 3-phosphate <=> Glycerone phosphate. sn-Glycerol 3-phosphate + FAD <=> Glycerone phosphate + FADH2 (R00848, EC 1.1.5.3). Catalysed by glycerol-3-phosphate dehydrogenase: BBH56_05285, BBH56_08075.
- sn-Glycerol 3-phosphate => 1-Acyl-sn-glycerol 3-phosphate. Acyl phosphate + sn-Glycerol 3-phosphate <=> 1-Acyl-sn-glycerol 3-phosphate + Orthophosphate (R12241, EC 2.3.1.275). Catalysed by acyl phosphate:glycerol-3-phosphate acyltransferase: BBH56_09135.
- sn-Glycero-3-phosphoethanolamine => Ethanolamine + sn-Glycerol 3-phosphate. sn-Glycero-3-phosphoethanolamine + H2O <=> Ethanolamine + sn-Glycerol 3-phosphate (R01470, EC 3.1.4.46). Catalysed by glycerophosphoryl diester phosphodiesterase: BBH56_05310.
- CDP-diacylglycerol => Phosphatidylglycerophosphate. CDP-diacylglycerol + sn-Glycerol 3-phosphate <=> CMP + Phosphatidylglycerophosphate (R01801, EC 2.7.8.5). Catalysed by CDP-diacylglycerol---glycerol-3-phosphate 3-phosphatidyltransferase: BBH56_03765.
- Phosphatidylglycerol => Cardiolipin. 2 Phosphatidylglycerol <=> Cardiolipin + Glycerol (R07390, EC 2.7.8.-). Catalysed by cardiolipin synthase A/B: BBH56_06255.

Other genes on the map
- BBH56_07340: hypothetical protein

Modules complete in this genome
- Phosphatidylcholine (PC) biosynthesis, PE => PC (M00091)
- Phosphatidylethanolamine (PE) biosynthesis, PA => PS => PE (M00093)
